Organism: Prunus persica. Proteins placed by automatic annotation (unreviewed entries).

Sub-pathway: D-glucuronate from myo-inositol
Step 1 of 1: inositol oxygenase (EC 1.13.99.1). Genes: PRUPE_5G054000 (M5WDZ0), PRUPE_3G055000 (M5XCW3), PRUPE_7G216300 (A0A251NF13), PRUPE_2G089300 (A0A251QDF7), PRUPE_1G343000 (A0A251R7H7)
  myo-inositol + O2 = D-glucuronate + H2O + H(+) [RHEA:23696]

Pathway: myo-inositol degradation into D-glucuronate (polyol metabolism) in Prunus persica.
